L-lysine degradation via saccharopine pathway in Candidatus Aquarickettsia rohweri

Class: Amino-acid degradation. Proteins placed by automatic annotation (unreviewed entries).

Sub-pathway: glutaryl-CoA from L-lysine
Step 6 of 6: dihydrolipoyllysine-residue succinyltransferase (EC 2.3.1.61). Genes: odhB (EIC27_02915, A0A429XNK6)
  N(6)-[(R)-dihydrolipoyl]-L-lysyl-[protein] + succinyl-CoA = N(6)-[(R)-S(8)-succinyldihydrolipoyl]-L-lysyl-[protein] + CoA [RHEA:15213]
